L-proline degradation into L-glutamate in Roseovarius aestuarii

Class: Amino-acid degradation. Proteins placed by automatic annotation (unreviewed entries).

Sub-pathway: L-glutamate from L-proline
Step 2 of 2: L-glutamate gamma-semialdehyde dehydrogenase (EC 1.2.1.88); proline dehydrogenase (EC 1.5.5.2). Genes: putA (ROA7745_03235, A0A1X7BUT9)
  L-glutamate 5-semialdehyde + NAD(+) + H2O = L-glutamate + NADH + 2 H(+) [RHEA:30235]
  L-proline + a quinone = (S)-1-pyrroline-5-carboxylate + a quinol + H(+) [RHEA:23784]
